GDP-L-fucose biosynthesis via de novo pathway in Mesorhizobium tianshanense

Class: Nucleotide-sugar biosynthesis. Proteins placed by automatic annotation (unreviewed entries).

Sub-pathway: GDP-L-fucose from GDP-alpha-D-mannose
Step 2 of 2: GDP-L-fucose synthase (EC 1.1.1.271). Genes: fcl (IQ26_04688, A0A562NGG1)
  GDP-beta-L-fucose + NADP(+) = GDP-4-dehydro-alpha-D-rhamnose + NADPH + H(+) [RHEA:18885]
